Lipid IV(A) biosynthesis in Litchfieldella anticariensis FP35 = DSM 16096

Class: Glycolipid biosynthesis. Proteins placed by automatic annotation (unreviewed entries).

Sub-pathway: lipid IV(A) from (3R)-3-hydroxytetradecanoyl-[acyl-carrier-protein] and UDP-N-acetyl-alpha-D-glucosamine
Step 1 of 6: acyl-[acyl-carrier-protein]--UDP-N-acetylglucosamine O-acyltransferase (EC 2.3.1.129). Genes: lpxA (L861_21170, S2LAL3)
  a (3R)-hydroxyacyl-[ACP] + UDP-N-acetyl-alpha-D-glucosamine = a UDP-3-O-[(3R)-3-hydroxyacyl]-N-acetyl-alpha-D-glucosamine + holo-[ACP] [RHEA:67812]
Step 2 of 6: UDP-3-O-acyl-N-acetylglucosamine deacetylase (EC 3.5.1.108). Genes: lpxC (L861_00750, S2KP55)
  a UDP-3-O-[(3R)-3-hydroxyacyl]-N-acetyl-alpha-D-glucosamine + H2O = a UDP-3-O-[(3R)-3-hydroxyacyl]-alpha-D-glucosamine + acetate [RHEA:67816]
Step 4 of 6: UDP-2,3-diacylglucosamine diphosphatase (EC 3.6.1.54). Genes: lpxH (L861_04080, S2KR04)
  UDP-2-N,3-O-bis[(3R)-3-hydroxytetradecanoyl]-alpha-D-glucosamine + H2O = 2-N,3-O-bis[(3R)-3-hydroxytetradecanoyl]-alpha-D-glucosaminyl 1-phosphate + UMP + 2 H(+) [RHEA:25213]
Step 6 of 6: tetraacyldisaccharide 4'-kinase (EC 2.7.1.130). Genes: lpxK (L861_00820, S2LGW2)
  a lipid A disaccharide + ATP = a lipid IVA + ADP + H(+) [RHEA:67840]
